Organism: Winkia neuii. Proteins placed by automatic annotation (unreviewed entries).

Sub-pathway: D-glyceraldehyde 3-phosphate and beta-D-fructose 6-phosphate from D-ribose 5-phosphate and D-xylulose 5-phosphate (non-oxidative stage)
Step 2 of 3: transaldolase (EC 2.2.1.2). Genes: tal (CYJ19_06465, A0A2I1IMW4)
  D-sedoheptulose 7-phosphate + D-glyceraldehyde 3-phosphate = D-erythrose 4-phosphate + beta-D-fructose 6-phosphate [RHEA:17053]

Sub-pathway: D-ribulose 5-phosphate from D-glucose 6-phosphate (oxidative stage)
Step 1 of 3: glucose-6-phosphate dehydrogenase (NADP(+)) (EC 1.1.1.49); glucose-6-phosphate dehydrogenase [NAD(P)(+)] (EC 1.1.1.363). Genes: zwf (CYJ19_10800, A0A2I1IKN4)
  D-glucose 6-phosphate + NADP(+) = 6-phospho-D-glucono-1,5-lactone + NADPH + H(+) [RHEA:15841]
Step 2 of 3: 6-phosphogluconolactonase (EC 3.1.1.31). Genes: pgl (CYJ19_10790, A0A2I1IKN7)
  6-phospho-D-glucono-1,5-lactone + H2O = 6-phospho-D-gluconate + H(+) [RHEA:12556]
Step 3 of 3: phosphogluconate dehydrogenase (NADP(+)-dependent, decarboxylating) (EC 1.1.1.44). Genes: CYJ19_00060 (A0A2I1IPG8)
  6-phospho-D-gluconate + NADP(+) = D-ribulose 5-phosphate + CO2 + NADPH [RHEA:10116]

Pathway: pentose phosphate pathway (carbohydrate degradation) in Winkia neuii.
